Purine and Pyrimidine Biosynthesis in Marinobacter segnicrescens CGMCC 1 6489
Subsystem of EMBL GEMs Marinobacter segnicrescens CGMCC 1 6489, a genome-scale metabolic model of Marinobacter segnicrescens CGMCC 1 6489. It holds 21 reactions and 23 genes.
The model file names no subsystems; reactions are grouped by the subsystem or pathway that their identifiers have in BiGG, VMH, KEGG or MetaCyc, so a group may be only a fragment of its pathway.

reaction | equation | compartment | EC | gene rule | PMID
ADSS: Adenylosuccinate synthase | L-Aspartate + GTP + IMP => N6-(1,2-Dicarboxyethyl)-AMP + GDP + 2 H+ + Phosphate | cytosol | 6.3.4.4 | WP_091849147.1 | -
ADSL1r: Adenylsuccinate lyase | N6-(1,2-Dicarboxyethyl)-AMP <=> AMP + Fumarate | cytosol | 4.3.2.2 | WP_091853529.1 | -
ADSL2r: Adenylosuccinate lyase | (S)-2-[5-Amino-1-(5-phospho-D-ribosyl)imidazole-4-carboxamido]succinate <=> 5-Amino-1-(5-Phospho-D-ribosyl)imidazole-4-carboxamide + Fumarate | cytosol | 4.3.2.2 | WP_091853529.1 | -
AICART: Phosphoribosylaminoimidazolecarboxamide formyltransferase | 10-Formyltetrahydrofolate + 5-Amino-1-(5-Phospho-D-ribosyl)imidazole-4-carboxamide <=> 5-Formamido-1-(5-phospho-D-ribosyl)imidazole-4-carboxamide + 5,6,7,8-Tetrahydrofolate | cytosol | 2.1.2.3 | WP_091848771.1 | -
IMPC: IMP cyclohydrolase | H2O + IMP <=> 5-Formamido-1-(5-phospho-D-ribosyl)imidazole-4-carboxamide | cytosol | 3.5.4.10 | WP_091848771.1 | -
GARFT: Phosphoribosylglycinamide formyltransferase | 10-Formyltetrahydrofolate + N1-(5-Phospho-D-ribosyl)glycinamide <=> N2-Formyl-N1-(5-phospho-D-ribosyl)glycinamide + H+ + 5,6,7,8-Tetrahydrofolate | cytosol | 2.1.2.2 | WP_091848673.1 | -
PRFGS: Phosphoribosylformylglycinamidine synthase | ATP + N2-Formyl-N1-(5-phospho-D-ribosyl)glycinamide + L-Glutamine + H2O => ADP + 2-(Formamido)-N1-(5-phospho-D-ribosyl)acetamidine + L-Glutamate + H+ + Phosphate | cytosol | 6.3.5.3 | WP_091854480.1 | -
PRAIS: Phosphoribosylaminoimidazole synthase | ATP + 2-(Formamido)-N1-(5-phospho-D-ribosyl)acetamidine => ADP + 5-amino-1-(5-phospho-D-ribosyl)imidazole + 2 H+ + Phosphate | cytosol | 6.3.3.1 | WP_091848414.1 | -
ASPCT: Aspartate carbamoyltransferase | L-Aspartate + Carbamoyl phosphate => N-Carbamoyl-L-aspartate + H+ + Phosphate | cytosol | 2.1.3.2 | WP_091851991.1 | -
DHORTS: Dihydroorotase | (S)-Dihydroorotate + H2O <=> N-Carbamoyl-L-aspartate + H+ | cytosol | 3.5.2.3 | WP_091851988.1 or WP_091854452.1 | -
CTPS2: CTP synthase (glutamine) | ATP + L-Glutamine + H2O + UTP => ADP + CTP + L-Glutamate + 2 H+ + Phosphate | cytosol | 6.3.4.2 | WP_091848435.1 | -
DHORDi: Dihydoorotic acid dehydrogenase  irreversible | (S)-Dihydroorotate + O2 => Hydrogen peroxide + Orotate | cytosol | 1.3.99.11 | WP_091848359.1 | -
ORPT: Orotate phosphoribosyltransferase | Orotidine 5'-phosphate + Diphosphate <=> Orotate + 5-Phospho-alpha-D-ribose 1-diphosphate | cytosol | 2.4.2.10 | WP_091852619.1 | -
GLUPRT: Glutamine phosphoribosyldiphosphate amidotransferase | L-Glutamine + H2O + 5-Phospho-alpha-D-ribose 1-diphosphate => L-Glutamate + Diphosphate + 5-Phospho-beta-D-ribosylamine | cytosol | 2.4.2.14 | WP_091850345.1 | -
PRAGSr: Phosphoribosylglycinamide synthase | ATP + Glycine + 5-Phospho-beta-D-ribosylamine <=> ADP + N1-(5-Phospho-D-ribosyl)glycinamide + H+ + Phosphate | cytosol | 6.3.4.13 | WP_091848772.1 | -
GART: GAR transformylase-T | ATP + Formate + N1-(5-Phospho-D-ribosyl)glycinamide => ADP + N2-Formyl-N1-(5-phospho-D-ribosyl)glycinamide + H+ + Phosphate | cytosol | 2.1.2.- | WP_091854498.1 | -
IMPD: IMP dehydrogenase | H2O + IMP + NAD+ => H+ + NADH + Xanthosine 5'-phosphate | cytosol | 1.1.1.205 | WP_091848450.1 or WP_091848902.1 or WP_091853612.1 | -
GMPS: GMP synthase | ATP + Ammonium + Xanthosine 5'-phosphate => AMP + GMP + 2 H+ + Diphosphate | cytosol | 6.3.5.2 | WP_091851214.1 or WP_091852565.1 | -
GMPS2: GMP synthase | ATP + L-Glutamine + H2O + Xanthosine 5'-phosphate => AMP + L-Glutamate + GMP + 2 H+ + Diphosphate | cytosol | 6.3.5.2 | WP_091851214.1 or WP_091852565.1 or WP_091853614.1 | -
OMPDC: Orotidine-5'-phosphate decarboxylase | H+ + Orotidine 5'-phosphate => CO2 + UMP | cytosol | 4.1.1.23 | WP_091848366.1 | -
PRASCSi: Phosphoribosylaminoimidazolesuccinocarboxamide synthase | 5-amino-1-(5-phospho-D-ribosyl)imidazole-4-carboxylate + L-Aspartate + ATP => (S)-2-[5-Amino-1-(5-phospho-D-ribosyl)imidazole-4-carboxamido]succinate + ADP + H+ + Phosphate | cytosol | 6.3.2.6 | WP_091853745.1 | -